# Protein biosynthesis > translation elongation > eEF5 poly-P/G elongation factor activity

Organism: Panicum hallii
Source: MapMan bin assignment (PLAZA 5.0)

Protein biosynthesis > translation elongation > eEF5 poly-P/G elongation factor activity > poly-P/G elongation factor (eEF5/eIF5A) (6):
Pahal.2G293700, Pahal.2G125700, Pahal.9G080500, Pahal.2G006300, Pahal.3G442500, Pahal.2G436100

Protein biosynthesis > translation elongation > eEF5 poly-P/G elongation factor activity > regulatory eEF5 hypusination (2):
Pahal.9G094300, Pahal.1G451500

Identifier: 17.5.3
Parent bin: Protein biosynthesis > translation elongation
Child terms with annotated genes: Protein biosynthesis > translation elongation > eEF5 poly-P/G elongation factor activity > poly-P/G elongation factor (eEF5/eIF5A) (6); Protein biosynthesis > translation elongation > eEF5 poly-P/G elongation factor activity > regulatory eEF5 hypusination (2)
